(S)-allantoin degradation in Streptomyces mobaraensis

Class: Nitrogen metabolism. Proteins placed by automatic annotation (unreviewed entries).

Sub-pathway: (S)-ureidoglycolate from allantoate (aminidohydrolase route)
Step 1 of 1: allantoicase (EC 3.5.3.4). Genes: alc (FRZ00_17300, A0A5N5W757)
  allantoate + H2O = (S)-ureidoglycolate + urea [RHEA:11016]
